Organism: Mus musculus
Source: Rat Genome Database disease ontology annotations
Evidence codes: ISO sequence orthology

Genes annotated directly (1):
- Gtf3c3 (general transcription factor IIIC, polypeptide 3): ISO from OMIM; ISO from ClinVar PMID:25741868

Disease: neurodevelopmental disorder with dysmorphic facies, brain anomalies, and seizures
An autosomal recessive intellectual developmental disorder characterized by microcephaly, impaired intellectual development, seizures, brain abnormalities seen on MRI, and variable dysmorphic facial features that has material basis in homozygous or compound heterozygous mutation in the GTF3C3 gene on chromosome 2q33.
Identifier: DOID:0070810
Synonyms: NEDFBS
Parent terms: is a autosomal recessive intellectual developmental disorder; is a microcephaly; is a Facies
